Galactose metabolism in Paracoccus aestuariivivens

Class: Carbohydrate metabolism. Proteins placed by automatic annotation (unreviewed entries).

Member: UDP-glucose 4-epimerase (EC 5.1.3.2). Genes: galE (GL286_02685, A0A6L6J7M3)
  UDP-alpha-D-glucose = UDP-alpha-D-galactose [RHEA:22168]
